GDP-alpha-D-mannose biosynthesis in Klugiella xanthotipulae

Class: Nucleotide-sugar biosynthesis. Proteins placed by automatic annotation (unreviewed entries).

Other members. Genes: FB466_0614 (A0A543I5D8)
